One subsystem of EMBL GEMs Rhizobium rhizogenes NBRC 13257, a genome-scale metabolic model of Rhizobium rhizogenes NBRC 13257: 3 reactions and 1 gene.
The model file names no subsystems; reactions are grouped by the subsystem or pathway that their identifiers have in BiGG, VMH, KEGG or MetaCyc, so a group may be only a fragment of its pathway.

- H+ + Malonyl-CoA -> Acetyl-CoA + CO2 in the cytosol. Malonyl-CoA Decarboxylase cytoplasmic (EC 4.1.1.9), encoded by WP_042472808.1.
- H2O + Phosphatidylethanolamine (dioctadecanoyl, n-C18:0) -> 2-Acyl-sn-glycero-3-phosphoethanolamine (n-C18:0) + H+ + Octadecanoate (n-C18:0) in the cytosol. PLIPA1E180 (EC 3.1.1.32), no gene assigned.
- 3 H+ + Malonyl-CoA + 2 NADPH + Octadecanoate (n-C18:0) -> CO2 + CoA + H2O + 2 NADP+ + Arachidic acid in the cytosol. FAS200, no gene assigned.

Subsystem: Fatty Acid Metabolism